Pathway: Sphingolipid metabolism - Bacillus pacificus
KEGG pathway bpac00600
Organism: Bacillus pacificus (Prokaryotes > Bacteria > Bacilli > Bacillus)
The steps and any description are KEGG's general ones. This genome's genes are matched to them by orthology.
Only part of this genome's gene assignments is listed here.
Class: Metabolism > Lipid metabolism

## Reactions
Sphingomyelin => N-Acylsphingosine. Sphingomyelin + H2O <=> N-Acylsphingosine + Choline phosphate (R02541, EC 3.1.4.12). Catalysed by sphingomyelin phosphodiesterase: sph (LMD38_22670).
